Carbapenem biosynthesis - Azospirillum ramasamyi
KEGG pathway azm00332
Organism: Azospirillum ramasamyi (Prokaryotes > Bacteria > Alphaproteobacteria > Azospirillum)
Projected from a reference pathway through KEGG orthologs, so not all of it need apply to this organism.
Class: Metabolism > Biosynthesis of other secondary metabolites

Carbapenems are broad-spectrum beta-lactam antibiotics, which are often considered as the antibiotics of last resort. A naturally occurring carbapenem, thienamycin, was first discovered in Streptomyces cattleya. This diagram shows how a simple carbapenem, carbapenem-3-carboxylate, is synthesized from malonyl-CoA and pyrroline-5-carboxylate. For structurally complex carbapenems, such as thienamycin, olivanic acid, epi-thienamycin and carbapenems of the OA-6129 group, uncertainty remains about the mechanism and timing for the inversion of the C-5 carbapenam bridgehead, the desaturation of the C-2/C-3 bond and the attachment of the C-2 and C-6 side chains.

Reactions
  L-Glutamate => L-Glutamyl 5-phosphate. ATP + L-Glutamate <=> ADP + L-Glutamyl 5-phosphate (R00239, EC 2.7.2.11). Catalysed by glutamate 5-kinase: DM194_08905.
  L-Glutamyl 5-phosphate => L-Glutamate 5-semialdehyde. L-Glutamate 5-semialdehyde + Orthophosphate + NADP+ <=> L-Glutamyl 5-phosphate + NADPH + H+ (R03313, EC 1.2.1.41). Catalysed by glutamate-5-semialdehyde dehydrogenase: DM194_08955.
